Organism: Lolium perenne
Source: MapMan bin assignment (PLAZA 5.0)

Genes assigned to this bin (1):
- V3.Lp_chr4_0G4594

MapMan bin: Nucleotide metabolism > purines > catabolism > 5'-nucleotidase
Identifier: 6.1.5.1
Parent bin: Nucleotide metabolism > purines > catabolism
